Protein biosynthesis > translation elongation > eEF2 mRNA-translocation factor activity > regulatory eEF2 diphthamide-modification > diphthamide synthetase (DPH6)
Vaccinium macrocarpon, MapMan bin assignment (PLAZA 5.0)

Identifier: 17.5.2.2.6
Parent bin: Protein biosynthesis > translation elongation > eEF2 mRNA-translocation factor activity > regulatory eEF2 diphthamide-modification

Genes assigned to this bin (1):
- vmacro19987
